Organism: Spirodela polyrhiza
Source: MapMan bin assignment (MapMan store resource 545)

Genes assigned to this bin (1):
- spipo32g0010300

MapMan bin: Cell division > cytokinesis > cell-plate formation > cell plate maturation factor (AIR9)
Identifier: 13.4.2.5
Parent bin: Cell division > cytokinesis > cell-plate formation
